Polo-like kinase mediated events

Organism: Xenopus tropicalis
Source: Reactome R-XTR-156711; GO: regulation of cell cycle (GO:0051726)

Inferred computationally, by protein orthology, from the curated human pathway; names of forms and residue numbers follow that pathway's proteins.

References, PMID: 15070733, 15654331, 19160488, 23109430, 15692562, 22391450

Part of: G2/M Transition

Steps, following the curated links (steps without a link are placed after those that make their inputs):

Step 1. PLK1 binds FOXM1
Inputs: p-T210-PLK1 (plk1) + phospho-foxm1 {O-phospho-L-threonine at 611}
Outputs: p-T611-FOXM1:p-T210-PLK1
Takes place in: nucleoplasm
Where:
  p-T210-PLK1 (plk1): with O-phospho-L-threonine at 210
  p-T611-FOXM1:p-T210-PLK1 = complex of p-T210-PLK1 (plk1), phospho-foxm1 {O-phospho-L-threonine at 611}
References, PMID: 19160488
Follows, from another pathway: CCNA:CDK1/2 complexes and CCNB1:CDK1 complexes phosphorylate FOXM1 (in Cyclin A/B1/B2 associated events during G2/M transition); Cytosolic PLK1 translocates to the nucleus (in Regulation of PLK1 Activity at G2/M Transition)
Followed by: step 2

Step 2. PLK1 phosphorylates FOXM1
Inputs: p-T611-FOXM1:p-T210-PLK1 + 2 ATP
Outputs: p-T210-PLK1 (plk1) + 2 ADP + phospho-foxm1 {O-phospho-L-threonine at 611, O-phospho-L-serine at 730, O-phospho-L-serine at 739}
Takes place in: nucleoplasm
Enzyme or catalyst: p-T611-FOXM1:p-T210-PLK1, protein serine/threonine kinase activity (EC 2.7.11.-)
References, PMID: 19160488

Step 3. Inactivation of Myt1 kinase
Inputs: ATP + PKMYT1
Outputs: ADP + p-PKMYT1 (pkmyt1)
Takes place in: nucleoplasm
Enzyme or catalyst: p-T210-PLK1 (plk1), protein serine/threonine kinase activity (EC 2.7.11.-)
Where:
  p-PKMYT1 (pkmyt1): with phosphorylated residue
References, PMID: 12738781, 15692562
Follows, from another pathway: Cytosolic PLK1 translocates to the nucleus (in Regulation of PLK1 Activity at G2/M Transition)
Leads on, in another pathway, to: Dephosphorylation of cytoplasmic Cyclin B1/B2:phospho-Cdc2 (Thr 14, Tyr 15) complexes by CDC25B (in Cyclin A/B1/B2 associated events during G2/M transition)

Step 4. Inactivation of Wee1 kinase
Inputs: ATP + WEE1
Outputs: ADP + p-S53-WEE1 (wee1)
Takes place in: nucleoplasm
Enzyme or catalyst: p-T210-PLK1 (plk1), protein serine/threonine kinase activity (EC 2.7.11.-)
Where:
  p-S53-WEE1 (wee1): with O-phospho-L-serine at 53
References, PMID: 15070733, 8515817, 15037762, 7681363
Follows, from another pathway: Cytosolic PLK1 translocates to the nucleus (in Regulation of PLK1 Activity at G2/M Transition)
Leads on, in another pathway, to: Dephosphorylation of nuclear Cyclin B1:phospho-Cdc2 (Thr 14, Tyr15) complexes by Cdc25 phosphatases (in Cyclin A/B1/B2 associated events during G2/M transition)

Genes (4): foxm1, pkmyt1, plk1, wee1